Iron-sulfur cluster biosynthesis in Gottschalkia purinilytica

Class: Cofactor biosynthesis. Proteins placed by automatic annotation (unreviewed entries).

Member: cysteine desulfurase (EC 2.8.1.7). Genes: iscS (CLPU_1c00560, A0A0L0WEM6)
  (sulfur carrier)-H + L-cysteine = (sulfur carrier)-SH + L-alanine [RHEA:43892]
